EMBL GEMs Thermoflexus hugenholtzii JAD2: Arginine and proline metabolism
Organism: Thermoflexus hugenholtzii JAD2
27 reactions and 31 genes.
The model file names no subsystems; reactions are grouped by the subsystem or pathway that their identifiers have in BiGG, VMH, KEGG or MetaCyc, so a group may be only a fragment of its pathway.

1. 4-aminobutyrate transaminase (ABTA), EC 2.6.1.19
   4-Aminobutanoate + 2-Oxoglutarate → L-Glutamate + Succinic semialdehyde  (cytosol)
   Genes: CFB18_RS02385 [WP_088570222_1] or hemL [WP_088571580_1] or CFB18_RS12485 [WP_088572129_1]

2. N-acetylglutamate synthase (ACGS), EC 2.3.1.1
   Acetyl-CoA + L-Glutamate → N-Acetyl-L-glutamate + CoA + H+  (cytosol)
   Genes: argJ [WP_088570176_1] or CFB18_RS03860 [WP_088570491_1] or CFB18_RS10970 [WP_088571844_1]

3. Acetylglutamate kinase (ACGK), EC 2.7.2.8
   N-Acetyl-L-glutamate + ATP → N-Acetyl-L-glutamyl 5-phosphate + ADP  (cytosol)
   Genes: argB [WP_088571842_1] or CFB18_RS12480 [WP_088572128_1]

4. N-acetyl-g-glutamyl-phosphate reductase (AGPR), EC 1.2.1.38
   N-Acetyl-L-glutamate 5-semialdehyde + NADP+ + Phosphate ⇌ N-Acetyl-L-glutamyl 5-phosphate + H+ + NADPH  (cytosol)
   Genes: argC [WP_088571841_1]

5. Acetylornithine transaminase (ACOTA), EC 2.6.1.11
   N2-Acetyl-L-ornithine + 2-Oxoglutarate ⇌ N-Acetyl-L-glutamate 5-semialdehyde + L-Glutamate  (cytosol)
   Genes: CFB18_RS12485 [WP_088572129_1]

6. N-acetylornithine deacetylase (NACODA)
   N-Acetyl-L-glutamate 5-semialdehyde + H2O → Acetate + L-Glutamate 5-semialdehyde  (cytosol)
   Genes: CFB18_RS02285 [WP_088570177_1] or WP_088571250.1 or CFB18_RS10125 [WP_088571692_1]

7. L-glutamate 5-semialdehyde dehydratase (spontaneous) (G5SADs)
   L-Glutamate 5-semialdehyde → 1-Pyrroline-5-carboxylate + H+ + H2O  (cytosol)
   Genes: none (spontaneous)

8. 1-pyrroline-5-carboxylate dehydrogenase (P5CD), EC 1.5.1.12
   1-Pyrroline-5-carboxylate + 2 H2O + NAD+ → L-Glutamate + H+ + NADH  (cytosol)
   Genes: CFB18_RS10930 [WP_088571836_1]

9. Pyrroline-5-carboxylate reductase (P5CR), EC 1.5.1.2
   1-Pyrroline-5-carboxylate + 2 H+ + NADPH → NADP+ + L-Proline  (cytosol)
   Genes: proC [WP_088572051_1]

10. Proline dehydrogenase (PROD2), EC 1.5.99.8
   FAD + L-Proline → 1-Pyrroline-5-carboxylate + FADH2 + H+  (cytosol)
   Genes: CFB18_RS01380 [WP_088570014_1] or CFB18_RS10930 [WP_088571836_1]

11. Pyrroline-5-carboxylate reductase(nadh) (P5CRx), EC 1.5.99.8
   1-Pyrroline-5-carboxylate + 2 H+ + NADH → NAD+ + L-Proline  (cytosol)
   Genes: proC [WP_088572051_1]

12. Succinate-semialdehyde dehydrogenase (NAD) (SSALx), EC 1.2.1.24
   H2O + NAD+ + Succinic semialdehyde → 2 H+ + NADH + Succinate  (cytosol)
   Genes: CFB18_RS02185 [WP_088570161_1] or WP_088570209.1

13. Succinate-semialdehyde dehydrogenase (NADP) (SSALy), EC 1.2.1.79
   H2O + NADP+ + Succinic semialdehyde → 2 H+ + NADPH + Succinate  (cytosol)
   Genes: WP_088570209.1

14. Acetylornithine deacetylase (ACODA), EC 3.5.1.16
   N2-Acetyl-L-ornithine + H2O → Acetate + Ornithine  (cytosol)
   Genes: CFB18_RS02285 [WP_088570177_1] or WP_088571250.1 or CFB18_RS10125 [WP_088571692_1]

15. Ornithine carbamoyltransferase (OCBT), EC 2.1.3.3
   Carbamoyl phosphate + Ornithine ⇌ L-Citrulline + H+ + Phosphate  (cytosol)
   Genes: argF [WP_088569857_1] or CFB18_RS10130 [WP_088571693_1]

16. Argininosuccinate synthase (ARGSS), EC 6.3.4.5
   L-Aspartate + ATP + L-Citrulline → AMP + N(omega)-(L-Arginino)succinate + H+ + Diphosphate  (cytosol)
   Genes: CFB18_RS10975 [WP_088571845_1] or argH [WP_088571846_1]

17. Argininosuccinate lyase (ARGSL), EC 4.3.2.1
   N(omega)-(L-Arginino)succinate ⇌ L-Arginine + Fumarate  (cytosol)
   Genes: argH [WP_088571846_1]

18. Ornithine cyclodeaminase (ORNCD), EC 4.3.1.12
   Ornithine → Ammonium + L-Proline  (cytosol)
   Genes: CFB18_RS06605 [WP_088571007_1]

19. Ornithine transaminase (ORNTA), EC 2.6.1.13
   2-Oxoglutarate + Ornithine → L-Glutamate + L-Glutamate 5-semialdehyde  (cytosol)
   Genes: rocD [WP_088571533_1] or CFB18_RS12485 [WP_088572129_1]

20. Adenosylmethionine decarboxylase (ADMDC), EC 4.1.1.50
   S-Adenosyl-L-methionine + H+ → S-Adenosylmethioninamine + CO2  (cytosol)
   Genes: speD [WP_088571295_1]

21. Spermidine synthase (SPMS), EC 2.5.1.16
   S-Adenosylmethioninamine + Putrescine → 5-Methylthioadenosine + H+ + Spermidine  (cytosol)
   Genes: speE [WP_088570600_1]

22. 5  methylthioadenosine phosphorylase (MTAP), EC 2.4.2.28
   5-Methylthioadenosine + Phosphate → Adenine + 5-Methylthio-5-deoxy-D-ribose 1-phosphate  (cytosol)
   Genes: mtnP [WP_088571885_1]

23. 5-methylthioribose-1-phosphate isomerase (MTRI), EC 5.3.1.23
   5-Methylthio-5-deoxy-D-ribose 1-phosphate ⇌ 5-Methylthio-5-deoxy-D-ribulose 1-phosphate  (cytosol)
   Genes: WP_088572014.1 or mtnA [WP_088572342_1]

24. 5-Methylthio-5-deoxy-D-ribulose 1-phosphate dehydratase (MDRPD), EC 4.2.1.109
   5-Methylthio-5-deoxy-D-ribulose 1-phosphate → H2O + 2,3-diketo-5-methylthio-1-phosphopentane  (cytosol)

25. 2 3 diketo 5 methylthio 1 phosphopentane degradation reaction (DKMPPD2)
   3 H2O + 2,3-diketo-5-methylthio-1-phosphopentane → Formate + 6 H+ + Phosphate + 2-keto-4-methylthiobutyrate  (cytosol)

26. Carbamoyl-phosphate synthase (glutamine-hydrolysing) (CBPS), EC 6.3.5.5
   2 ATP + L-Glutamine + H2O + Bicarbonate → 2 ADP + Carbamoyl phosphate + L-Glutamate + 2 H+ + Phosphate  (cytosol)
   Genes: carB [WP_088570072_1] or carA [WP_088570073_1] or pyrB [WP_088571646_1] or (carB [WP_088570072_1] and carA [WP_088570073_1])

27. Putrescine Transaminase (PTRCTA), EC 2.6.1.82
   2-Oxoglutarate + Putrescine → 4-Aminobutanal + L-Glutamate  (cytosol)
   Genes: CFB18_RS02385 [WP_088570222_1]

Genes: CFB18_RS02385, hemL, CFB18_RS12485, argB, CFB18_RS12480, argJ, CFB18_RS03860, CFB18_RS10970, CFB18_RS02285, WP_088571250.1, CFB18_RS10125, speD, argC, argH, CFB18_RS10975, carB, carA, pyrB, mtnP, WP_088572014.1, mtnA, argF, CFB18_RS10130, CFB18_RS06605, rocD, CFB18_RS10930, proC, CFB18_RS01380, speE, CFB18_RS02185, WP_088570209.1